Transferases: transferring phosphorus-containing groups (EC 2.7) in the metabolic network seed_Seed83332_1 of Mycobacterium tuberculosis (strain ATCC 25618 / H37Rv)

- ATP:L-glutamate 5-phosphotransferase (rxn00179): ADP + L-glutamyl 5-phosphate <=> ATP + L-glutamate [cytoplasm]. Genes: peg.2441. EC 2.7.2.11
- ATP:(R)-glycerate 3-phosphotransferase (rxn01102): ADP + H(+) + (2R)-3-phosphoglycerate <=> (R)-glycerate + ATP [cytoplasm]. Genes: peg.2207. EC 2.7.1.31
- ATP:L-homoserine O-phosphotransferase (rxn01300): ADP + O-phospho-L-homoserine + H(+) <=> ATP + L-homoserine [cytoplasm]. Genes: peg.1298. EC 2.7.1.39
- ATP:NAD+ 2'-phosphotransferase (rxn00077): ADP + NADP(+) + H(+) <=> NAD(+) + ATP [cytoplasm]. Genes: peg.1697. EC 2.7.1.23
- NAD kinase (dTTP) (rxn10060): NAD(+) + dTTP <=> NADP(+) + dTDP + H(+) [cytoplasm]. Genes: peg.1697. EC 2.7.1.23
- ATP:dTDP phosphotransferase (rxn01512): ADP + dTTP <=> ATP + dTDP [cytoplasm]. Genes: peg.2447. EC 2.7.4.6
- ATP:dUDP phosphotransferase (rxn01678): ADP + dUTP <=> ATP + dUDP [cytoplasm]. Genes: peg.2447. EC 2.7.4.6
- ATP:dCDP phosphotransferase (rxn01673): ADP + dCTP <=> ATP + dCDP [cytoplasm]. Genes: peg.2447. EC 2.7.4.6
- ATP:dADP phosphotransferase (rxn00839): ADP + dATP <=> ATP + dADP [cytoplasm]. Genes: peg.2447. EC 2.7.4.6
- ATP:4-amino-2-methyl-5-phosphomethylpyrimidine phosphotransferase (rxn03108): 4-amino-2-methyl-5-(diphosphooxymethyl)pyrimidine + ADP <=> 4-amino-2-methyl-5-(phosphooxymethyl)pyrimidine + ATP [cytoplasm]. Genes: peg.422. EC 2.7.4.7
- ATP:pantothenate 4'-phosphotransferase (rxn12510): ADP + H(+) + (R)-4'-phosphopantothenate <=> ATP + (R)-pantothenate [cytoplasm]. Genes: peg.1094 or peg.3603. EC 2.7.1.33
- ATP:pyruvate,phosphate phosphotransferase (rxn00151): diphosphate + AMP + H(+) + phosphoenolpyruvate <=> ATP + pyruvate + phosphate [cytoplasm]. Genes: peg.1129. EC 2.7.9.1
- ATP:pyruvate,water phosphotransferase (rxn00147): ATP + pyruvate + H2O => AMP + 2 H(+) + phosphoenolpyruvate + phosphate [cytoplasm]. Genes: peg.1870 or peg.2049. EC 2.7.9.2
- ATP:pyruvate 2-O-phosphotransferase (rxn00148): ADP + H(+) + phosphoenolpyruvate <=> ATP + pyruvate [cytoplasm]. Genes: peg.1619. EC 2.7.1.40
- ATP:shikimate 3-phosphotransferase (rxn01739): ADP + 3-phosphoshikimate + H(+) <=> ATP + shikimate [cytoplasm]. Genes: peg.2541. EC 2.7.1.71
- ATP:thiamine diphosphotransferase (rxn00440): AMP + H(+) + thiamine diphosphate <=> ATP + thiamine [cytoplasm]. EC 2.7.6.2
- ATP:thiamin-phosphate phosphotransferase (rxn00438): ADP + thiamine diphosphate <=> ATP + thiamine phosphate [cytoplasm]. Genes: peg.2979. EC 2.7.4.16
- ATP:dUMP phosphotransferase (rxn01517): ADP + dUDP <=> ATP + dUMP [cytoplasm]. Genes: peg.2885. EC 2.7.4.9
- diacylglycerol kinase (n-C18:0) (rxn08299): ADP + 1,2-dioctadecanoyl-sn-glycerol 3-phosphate <=> ATP + 1,2-dioctadecanoylglycerol [cytoplasm]. EC 2.7.1.107
- Phosphatidylglycerol synthase (n-C14:0) (rxn09109): CMP + Phosphatidylglycerophosphate (ditetradecanoyl, n-C14:0) <=> sn-glycerol 3-phosphate + CDP-1,2-ditetradecanoylglycerol [cytoplasm]. Genes: peg.1824 or peg.2748 or peg.2614. EC 2.7.8.5
- Phosphatidylglycerol synthase (n-C14:1) (rxn09110): CMP + Phosphatidylglycerophosphate (ditetradec-7-enoyl, n-C14:1) <=> sn-glycerol 3-phosphate + CDP-1,2-ditetradec-7-enoylglycerol [cytoplasm]. Genes: peg.1824 or peg.2748 or peg.2614. EC 2.7.8.5
- Phosphatidylglycerol synthase (n-C18:1) (rxn09114): CMP + Phosphatidylglycerophosphate (dioctadec-11-enoyl, n-C18:1) <=> sn-glycerol 3-phosphate + CDP-1,2-dioctadec-11-enoylglycerol [cytoplasm]. Genes: peg.1824 or peg.2748 or peg.2614. EC 2.7.8.5
- Phosphatidylserine syntase (n-C12:0) (rxn09205): CDP-1,2-didodecanoylglycerol + L-serine => CMP + phosphatidylserine didodecanoyl [cytoplasm]. Genes: peg.436. EC 2.7.8.8
- Phosphatidylserine syntase (n-C14:0) (rxn09206): CDP-1,2-ditetradecanoylglycerol + L-serine => CMP + phosphatidylserine ditetradecanoyl [cytoplasm]. Genes: peg.436. EC 2.7.8.8
- Phosphatidylserine syntase (n-C14:1) (rxn09207): CDP-1,2-ditetradec-7-enoylglycerol + L-serine => CMP + phosphatidylserine ditetradec-7-enoyl [cytoplasm]. Genes: peg.436. EC 2.7.8.8
- Phosphatidylserine syntase (n-C16:1) (rxn09209): CDP-1,2-dihexadec-9-enoylglycerol + L-serine => CMP + phosphatidylserine dihexadec-9-enoyl [cytoplasm]. Genes: peg.436. EC 2.7.8.8
- Phosphatidylserine syntase (n-C18:1) (rxn09211): CDP-1,2-dioctadec-11-enoylglycerol + L-serine => CMP + phosphatidylserine dioctadec-11-enoyl [cytoplasm]. Genes: peg.436. EC 2.7.8.8
- CDP-glycerol:poly(glycerophosphate) glycerophosphotransferase (rxn10192): 45 CMP + Prenol-45n teichoic acid <=> N-acetyl-beta-D-mannosaminyl-(1->4)-N-acetyl-alpha-D-glucosaminyl di-trans,octa-cis-undecaprenyl diphosphate + 45 CDP-glycerol [cytoplasm]. EC 2.7.8.12
- isoheptadecanoyl-phosphatidate cytidylyltransferase (rxn10220): CTP + 1,2-diisoheptadecanoyl-sn-glycerol 3-phosphate <=> diphosphate + CDP-1,2-diisoheptadecanoylglycerol [cytoplasm]. Genes: peg.2883. EC 2.7.7.41
- anteisoheptadecanoyl-phosphatidate cytidylyltransferase (rxn10221): CTP + 1,2-dianteisoheptadecanoyl-sn-glycerol 3-phosphate <=> diphosphate + CDP-1,2-dianteisoheptadecanoylglycerol [cytoplasm]. Genes: peg.2883. EC 2.7.7.41
- isotetradecanoyl-phosphatidate cytidylyltransferase (rxn10222): CTP + 1,2-diisotetradecanoyl-sn-glycerol 3-phosphate <=> diphosphate + CDP-1,2-diisotetradecanoylglycerol [cytoplasm]. Genes: peg.2883. EC 2.7.7.41
- isopentadecanoyl-phosphatidate cytidylyltransferase (rxn10223): CTP + 1,2-diisopentadecanoyl-sn-glycerol 3-phosphate <=> diphosphate + CDP-1,2-diisopentadecanoylglycerol [cytoplasm]. Genes: peg.2883. EC 2.7.7.41
- anteisopentadecanoyl-phosphatidate cytidylyltransferase (rxn10224): CTP + 1,2-dianteisopentadecanoyl-sn-glycerol 3-phosphate <=> diphosphate + CDP-1,2-dianteisopentadecanoylglycerol [cytoplasm]. Genes: peg.2883. EC 2.7.7.41
- isohexadecanoyl-phosphatidate cytidylyltransferase (rxn10225): CTP + 1,2-diisohexadecanoyl-sn-glycerol 3-phosphate <=> diphosphate + CDP-1,2-diisohexadecanoylglycerol [cytoplasm]. Genes: peg.2883. EC 2.7.7.41
- isoheptadecanoyl-CDPdiacylglycerol-serine O-phosphatidyltransferase (rxn10226): L-serine + CDP-1,2-diisoheptadecanoylglycerol => CMP + Diisoheptadecanoylphosphatidylserine [cytoplasm]. Genes: peg.436. EC 2.7.8.8
- anteisoheptadecanoyl-CDPdiacylglycerol-serine O-phosphatidyltransferase (rxn10227): L-serine + CDP-1,2-dianteisoheptadecanoylglycerol => CMP + Dianteisoheptadecanoylphosphatidylserine [cytoplasm]. Genes: peg.436. EC 2.7.8.8
- isotetradecanoyl-CDPdiacylglycerol-serine O-phosphatidyltransferase (rxn10228): L-serine + CDP-1,2-diisotetradecanoylglycerol => CMP + Diisotetradecanoylphosphatidylserine [cytoplasm]. Genes: peg.436. EC 2.7.8.8
- isopentadecanoyl-CDPdiacylglycerol-serine O-phosphatidyltransferase (rxn10229): L-serine + CDP-1,2-diisopentadecanoylglycerol => CMP + Diisopentadecanoylphosphatidylserine [cytoplasm]. Genes: peg.436. EC 2.7.8.8
- anteisopentadecanoyl-CDPdiacylglycerol-serine O-phosphatidyltransferase (rxn10230): L-serine + CDP-1,2-dianteisopentadecanoylglycerol => CMP + Dianteisopentadecanoylphosphatidylserine [cytoplasm]. Genes: peg.436. EC 2.7.8.8
- isohexadecanoyl-CDPdiacylglycerol-serine O-phosphatidyltransferase (rxn10231): L-serine + CDP-1,2-diisohexadecanoylglycerol => CMP + Diisohexadecanoylphosphatidylserine [cytoplasm]. Genes: peg.436. EC 2.7.8.8
- isoheptadecanoyl-Diacylglycerol kinase (rxn10253): ADP + 1,2-diisoheptadecanoyl-sn-glycerol 3-phosphate <=> ATP + 1,2-Diisoheptadecanoyl-sn-glycerol [cytoplasm]. EC 2.7.1.107
- isoheptadecanoyl-CDPdiacylglycerol:sn-glycerol-3-phosphate 3-phosphatidyltransferase (rxn10259): CMP + Diisoheptadecanoylphosphatidylglycerophosphate <=> sn-glycerol 3-phosphate + CDP-1,2-diisoheptadecanoylglycerol [cytoplasm]. Genes: peg.1824 or peg.2748 or peg.2614. EC 2.7.8.5
- anteisoheptadecanoyl-CDPdiacylglycerol:sn-glycerol-3-phosphate 3-phosphatidyltransferase (rxn10260): CMP + Dianteisoheptadecanoylphosphatidylglycerophosphate <=> sn-glycerol 3-phosphate + CDP-1,2-dianteisoheptadecanoylglycerol [cytoplasm]. Genes: peg.1824 or peg.2748 or peg.2614. EC 2.7.8.5
- isotetradecanoyl-CDPdiacylglycerol:sn-glycerol-3-phosphate 3-phosphatidyltransferase (rxn10261): CMP + Diisotetradecanoylphosphatidylglycerophosphate <=> sn-glycerol 3-phosphate + CDP-1,2-diisotetradecanoylglycerol [cytoplasm]. Genes: peg.1824 or peg.2748 or peg.2614. EC 2.7.8.5
- isopentadecanoyl-CDPdiacylglycerol:sn-glycerol-3-phosphate 3-phosphatidyltransferase (rxn10262): CMP + Diisopentadecanoylphosphatidylglycerophosphate <=> sn-glycerol 3-phosphate + CDP-1,2-diisopentadecanoylglycerol [cytoplasm]. Genes: peg.1824 or peg.2748 or peg.2614. EC 2.7.8.5
- anteisopentadecanoyl-CDPdiacylglycerol:sn-glycerol-3-phosphate 3-phosphatidyltransferase (rxn10263): CMP + Dianteisopentadecanoylphosphatidylglycerophosphate <=> sn-glycerol 3-phosphate + CDP-1,2-dianteisopentadecanoylglycerol [cytoplasm]. Genes: peg.1824 or peg.2748 or peg.2614. EC 2.7.8.5
- isohexadecanoyl-CDPdiacylglycerol:sn-glycerol-3-phosphate 3-phosphatidyltransferase (rxn10264): CMP + Diisohexadecanoylphosphatidylglycerophosphate <=> sn-glycerol 3-phosphate + CDP-1,2-diisohexadecanoylglycerol [cytoplasm]. Genes: peg.1824 or peg.2748 or peg.2614. EC 2.7.8.5
- stearoyl-lipoteichoic acid synthesis (n=24), linked, unsubstituted (rxn10291): 24 CMP + Stearoyllipoteichoic acid (n=24), linked, unsubstituted <=> Diglucosyl-1,2 distearoylglycerol + 24 CDP-glycerol [cytoplasm]. EC 2.7.8.12
- isoheptadecanoyl-lipoteichoic acid synthesis (n=24), linked, unsubstituted (rxn10292): 24 CMP + Isoheptadecanoyllipoteichoic acid (n=24), linked, unsubstituted <=> Diglucosyl-1,2 diisoheptadecanoylglycerol + 24 CDP-glycerol [cytoplasm]. EC 2.7.8.12
- anteisoheptadecanoyl-lipoteichoic acid synthesis (n=24), linked, unsubstituted (rxn10293): 24 CMP + Anteisoheptadecanoyllipoteichoic acid (n=24), linked, unsubstituted <=> Diglucosyl-1,2 dianteisoheptadecanoylglycerol + 24 CDP-glycerol [cytoplasm]. EC 2.7.8.12
- palmitoyl-lipoteichoic acid synthesis (n=24), linked, N-acetylglucosamine substituted (rxn10307): 24 UDP + Palmitoyllipoteichoic acid (n=24), linked, N-acetyl-D-glucosamine <=> 24 UDP-N-acetyl-alpha-D-glucosamine + Palmitoyllipoteichoic acid (n=24), linked, unsubstituted [cytoplasm]. Genes: peg.1304. EC 2.7.8.-
- myristoyl-lipoteichoic acid synthesis (n=24), linked, N-acetylglucosamine substituted (rxn10308): 24 UDP + Myristoyllipoteichoic acid (n=24), linked, N-acetyl-D-glucosamine <=> 24 UDP-N-acetyl-alpha-D-glucosamine + Myristoyllipoteichoic acid (n=24), linked, unsubstituted [cytoplasm]. Genes: peg.1304. EC 2.7.8.-
- stearoyl-lipoteichoic acid synthesis (n=24), linked, N-acetylglucosamine substituted (rxn10309): 24 UDP + Stearoyllipoteichoic acid (n=24), linked, N-acetyl-D-glucosamine <=> 24 UDP-N-acetyl-alpha-D-glucosamine + Stearoyllipoteichoic acid (n=24), linked, unsubstituted [cytoplasm]. Genes: peg.1304. EC 2.7.8.-
- isoheptadecanoyl-lipoteichoic acid synthesis (n=24), linked, N-acetylglucosamine substituted (rxn10310): 24 UDP + Isoheptadecanoyllipoteichoic acid (n=24), linked, N-acetyl-D-glucosamine <=> 24 UDP-N-acetyl-alpha-D-glucosamine + Isoheptadecanoyllipoteichoic acid (n=24), linked, unsubstituted [cytoplasm]. Genes: peg.1304. EC 2.7.8.-
- anteisoheptadecanoyl-lipoteichoic acid synthesis (n=24), linked, N-acetylglucosamine substituted (rxn10311): 24 UDP + Anteisoheptadecanoyllipoteichoic acid (n=24), linked, N-acetyl-D-glucosamine <=> 24 UDP-N-acetyl-alpha-D-glucosamine + Anteisoheptadecanoyllipoteichoic acid (n=24), linked, unsubstituted [cytoplasm]. Genes: peg.1304. EC 2.7.8.-
- isotetradecanoyl-lipoteichoic acid synthesis (n=24), linked, N-acetylglucosamine substituted (rxn10312): 24 UDP + Isotetradecanoyllipoteichoic acid (n=24), linked, N-acetyl-D-glucosamine <=> 24 UDP-N-acetyl-alpha-D-glucosamine + Isotetradecanoyllipoteichoic acid (n=24), linked, unsubstituted [cytoplasm]. Genes: peg.1304. EC 2.7.8.-
- isopentadecanoyl-lipoteichoic acid synthesis (n=24), linked, N-acetylglucosamine substituted (rxn10313): 24 UDP + Isopentadecanoyllipoteichoic acid (n=24), linked, N-acetyl-D-glucosamine <=> 24 UDP-N-acetyl-alpha-D-glucosamine + Isopentadecanoyllipoteichoic acid (n=24), linked, unsubstituted [cytoplasm]. Genes: peg.1304. EC 2.7.8.-
- anteisopentadecanoyl-lipoteichoic acid synthesis (n=24), linked, N-acetylglucosamine substituted (rxn10314): 24 UDP + Anteisopentadecanoyllipoteichoic acid (n=24), linked, N-acetyl-D-glucosamine <=> 24 UDP-N-acetyl-alpha-D-glucosamine + Anteisopentadecanoyllipoteichoic acid (n=24), linked, unsubstituted [cytoplasm]. Genes: peg.1304. EC 2.7.8.-
- isohexadecanoyl-lipoteichoic acid synthesis (n=24), linked, N-acetylglucosamine substituted (rxn10315): 24 UDP + Isohexadecanoyllipoteichoic acid (n=24), linked, N-acetyl-D-glucosamine <=> 24 UDP-N-acetyl-alpha-D-glucosamine + Isohexadecanoyllipoteichoic acid (n=24), linked, unsubstituted [cytoplasm]. Genes: peg.1304. EC 2.7.8.-
- ATP:2-amino-4-hydroxy-6-hydroxymethyl-7,8-dihydropteridine 6'-pyrophosphotransferase (rxn02503): AMP + H(+) + (7,8-dihydropterin-6-yl)methyl diphosphate <=> ATP + 6-hydroxymethyl-7,8-dihydropterin [cytoplasm]. Genes: peg.3609. EC 2.7.6.3
- UDP-N-acetylmuramoyl-L-alanyl-gamma-D-glutamyl-meso-2,6-diaminopimeloyl-D-alanyl-D-alanine:undecaprenyl-phosphate phospho-N-acetylmuramoyl-pentapeptide-transferase (rxn03904): UMP + di-trans,octa-cis-undecaprenyl diphospho-N-acetyl-alpha-D-muramoyl-L-alanyl-D-glutamyl-meso-2,6-diaminopimeloyl-D-alanyl-D-alanine <=> all-trans-undecaprenyl phosphate + UDP-N-acetylmuramoyl-L-alanyl-D-glutamyl-6-carboxy-L-lysyl-D-alanyl- D-alanine [cytoplasm]. Genes: peg.2158. EC 2.7.8.13
- ATP:Sedoheptulose 7-phosphate 1-phosphotransferase (rxn01343): ADP + H(+) + D-sedoheptulose 1,7-bisphosphate <=> ATP + D-sedoheptulose 7-phosphate [cytoplasm]. Genes: peg.3012. EC 2.7.1.11
- Phosphatidylglycerol synthase (n-C16:0) (rxn09111): CMP + Phosphatidylglycerophosphate dihexadecanoyl <=> sn-glycerol 3-phosphate + CDP-1,2-dihexadecanoylglycerol [cytoplasm]. Genes: peg.1824 or peg.2748 or peg.2614. EC 2.7.8.5
- Phosphatidylglycerol synthase (n-C16:1) (rxn09112): CMP + Phosphatidylglycerophosphate dihexadec-9-enoyl <=> sn-glycerol 3-phosphate + CDP-1,2-dihexadec-9-enoylglycerol [cytoplasm]. Genes: peg.1824 or peg.2748 or peg.2614. EC 2.7.8.5
- Phosphatidylglycerol synthase (n-C18:0) (rxn09113): CMP + Phosphatidylglycerophosphate dioctadecanoyl <=> 1,2-dioctadecanoyl-sn-glycero-3-cytidine 5'-diphosphate + sn-glycerol 3-phosphate [cytoplasm]. Genes: peg.1824 or peg.2748 or peg.2614. EC 2.7.8.5
- Phosphatidylserine syntase (n-C16:0) (rxn09208): CDP-1,2-dihexadecanoylglycerol + L-serine => CMP + phosphatidylserine dihexadecanoyl [cytoplasm]. Genes: peg.436. EC 2.7.8.8
- Phosphatidylserine syntase (n-C18:0) (rxn09210): 1,2-dioctadecanoyl-sn-glycero-3-cytidine 5'-diphosphate + L-serine => CMP + phosphatidylserine dioctadecanoyl [cytoplasm]. Genes: peg.436. EC 2.7.8.8
- UTP:N-acetyl-alpha-D-glucosamine-1-phosphate uridylyltransferase (rxn00293): UTP + N-acetyl-D-mannosamine 1-phosphate + H(+) <=> diphosphate + UDP-N-acetyl-alpha-D-glucosamine [cytoplasm]. Genes: peg.1020. EC 2.7.7.23
- UDPMurAc(oyl-L-Ala-D-gamma-Glu-L-Lys-D-Ala-D-Ala):undecaprenyl-phosphate phospho-N-acetylmuramoyl-pentapeptide-transferase (rxn03903): UMP + Mur2Ac(oyl-L-Ala-gamma-D-Glu-L-Lys-D-Ala-D-Ala)-di-trans,octa-cis-undecaprenyl diphosphate <=> all-trans-undecaprenyl phosphate + UDP-N-acetyl-alpha-D-muramoyl-L-alanyl-gamma-D-glutamyl-L-lysyl-D-alanyl-D-alanine [cytoplasm]. Genes: peg.2158. EC 2.7.8.13
- UDP-N-acetyl-D-glucosamine:undecaprenyl-phosphate N-acetyl-D-glucosamine phosphotransferase (rxn08040): N-acetyl-alpha-D-glucosaminyl-di-trans,octa-cis-undecaprenyl diphosphate + UMP <=> UDP-N-acetyl-alpha-D-glucosamine + all-trans-undecaprenyl phosphate [cytoplasm]. Genes: peg.1304. EC 2.7.8.33
- CoA:apo-[acyl-carrier-protein] pantetheinephosphotransferase (rxn06023): adenosine 3',5'-bisphosphate + ACP <=> CoA + Apoprotein [acyl carrier protein] [cytoplasm]. Genes: peg.2525. EC 2.7.8.7
- ATP:4-(Cytidine 5'-diphospho)-2-C-methyl-D-erythritol 2-phosphotransferase (rxn03908): ADP + 4-CDP-2-C-methyl-D-erythritol 2-phosphate + H(+) <=> ATP + 4-CDP-2-C-methyl-D-erythritol [cytoplasm]. Genes: peg.1013. EC 2.7.1.148
- CTP: 2-C-Methyl-D-erythritol 4-phosphate cytidylyltransferase (rxn03907): CTP + H(+) + 2-C-methyl-D-erythritol 4-phosphate <=> diphosphate + 4-CDP-2-C-methyl-D-erythritol [cytoplasm]. Genes: peg.3585. EC 2.7.7.60
- CDP-diacylglycerol synthetase (n-C14:0) (rxn08307): CTP + 1,2-ditetradecanoyl-sn-glycerol 3-phosphate <=> diphosphate + CDP-1,2-ditetradecanoylglycerol [cytoplasm]. Genes: peg.2883. EC 2.7.7.41
- CDP-diacylglycerol synthetase (n-C14:1) (rxn08308): CTP + 1,2-ditetradec-7-enoyl-sn-glycerol 3-phosphate <=> diphosphate + CDP-1,2-ditetradec-7-enoylglycerol [cytoplasm]. Genes: peg.2883. EC 2.7.7.41
- CDP-diacylglycerol synthetase (n-C16:0) (rxn08309): CTP + 1,2-dihexadecanoyl-sn-glycerol 3-phosphate <=> diphosphate + CDP-1,2-dihexadecanoylglycerol [cytoplasm]. Genes: peg.2883. EC 2.7.7.41
- CDP-diacylglycerol synthetase (n-C16:1) (rxn08310): CTP + 1,2-dihexadec-9-enoyl-sn-glycerol 3-phosphate <=> diphosphate + CDP-1,2-dihexadec-9-enoylglycerol [cytoplasm]. Genes: peg.2883. EC 2.7.7.41
- CDP-diacylglycerol synthetase (n-C18:0) (rxn08311): CTP + 1,2-dioctadecanoyl-sn-glycerol 3-phosphate <=> diphosphate + 1,2-dioctadecanoyl-sn-glycero-3-cytidine 5'-diphosphate [cytoplasm]. Genes: peg.2883. EC 2.7.7.41
- CDP-diacylglycerol synthetase (n-C18:1) (rxn08312): CTP + 1,2-dioctadec-11-enoyl-sn-glycerol 3-phosphate <=> diphosphate + CDP-1,2-dioctadec-11-enoylglycerol [cytoplasm]. Genes: peg.2883. EC 2.7.7.41
- ATP:dGMP phosphotransferase (rxn01509): ADP + dGDP <=> ATP + dGMP [cytoplasm]. Genes: peg.1391. EC 2.7.4.8
- ATP:GMP phosphotransferase (rxn00239): GMP + ATP <=> GDP + ADP [cytoplasm]. Genes: peg.1391. EC 2.7.4.8
- Guanylate kinase (rxn09562): GMP + dATP <=> GDP + dADP [cytoplasm]. Genes: peg.1391. EC 2.7.4.8
- ATP:GTP 3'-diphosphotransferase (rxn00303): GTP + ATP <=> AMP + guanosine 3'-diphosphate 5'-triphosphate [cytoplasm]. Genes: peg.2585. EC 2.7.6.5
- ATP:4-amino-5-hydroxymethyl-2-methylpyrimidine 5-phosphotransferase (rxn02484): 4-amino-2-methyl-5-(phosphooxymethyl)pyrimidine + ADP + H(+) <=> 4-amino-5-hydroxymethyl-2-methylpyrimidine + ATP [cytoplasm]. Genes: peg.422. EC 2.7.1.49
- ATP:UDP phosphotransferase (rxn00117): UTP + ADP <=> UDP + ATP [cytoplasm]. Genes: peg.2447. EC 2.7.4.6
- ATP:CDP phosphotransferase (rxn00409): CDP + ATP <=> CTP + ADP [cytoplasm]. Genes: peg.2447. EC 2.7.4.6
- ATP:nicotinamide-nucleotide adenylyltransferase (rxn02155): deamido-NAD(+) + diphosphate <=> nicotinate beta-D-ribonucleotide + ATP + H(+) [cytoplasm]. Genes: peg.2423. EC 2.7.7.18
- Phosphatidylglycerol synthase (n-C12:0) (rxn09108): CMP + Phosphatidylglycerophosphate (didodecanoyl, n-C12:0) <=> sn-glycerol 3-phosphate + CDP-1,2-didodecanoylglycerol [cytoplasm]. Genes: peg.1824 or peg.2748 or peg.2614. EC 2.7.8.5
- ATP:N-ribosylnicotinamide 5'-phosphotransferase (rxn01671): beta-nicotinamide D-riboside + ATP <=> ADP + H(+) + beta-nicotinamide D-ribonucleotide [cytoplasm]. Genes: peg.212. EC 2.7.1.22
- ATP:sulfate adenylyltransferase (rxn00379): adenosine 5'-phosphosulfate + diphosphate <=> ATP + H(+) + sulfate [cytoplasm]. Genes: peg.1287 and peg.1288. EC 2.7.7.4
- ATP:UMP phosphotransferase (rxn00119): UDP + ADP <=> UMP + ATP [cytoplasm]. Genes: peg.2885. EC 2.7.4.22
- ITP:cytidine 5'-phosphotransferase (rxn00707): CMP + IDP + H(+) <=> ITP + cytidine [cytoplasm]. Genes: peg.1714. EC 2.7.1.48
- ATP:IDP phosphotransferase (rxn00515): ITP + ADP <=> IDP + ATP [cytoplasm]. Genes: peg.2447. EC 2.7.4.6
- ATP:D-ribose-5-phosphate diphosphotransferase (rxn00770): alpha-D-ribofuranose 5-phosphate + ATP <=> 5-phospho-alpha-D-ribose 1-diphosphate + AMP + 3 H(+) [cytoplasm]. Genes: peg.1019. EC 2.7.6.1
- Sulfate adenyltransferase (rxn09240): adenosine 5'-phosphosulfate + GDP + diphosphate + phosphate <=> GTP + ATP + sulfate + H2O [cytoplasm]. Genes: peg.1287 and peg.1288. EC 2.7.7.4
- ATP:adenylylsulfate 3'-phosphotransferase (rxn00361): adenosine 5'-phosphosulfate + ATP <=> 3'-phosphoadenylyl sulfate + ADP + H(+) [cytoplasm]. Genes: peg.1288. EC 2.7.1.25
- ATP:adenosine 5'-phosphotransferase (rxn00134): ADP + AMP + H(+) <=> adenosine + ATP [cytoplasm]. Genes: peg.2204. EC 2.7.1.20
- ATP:pantetheine-4'-phosphate adenylyltransferase (rxn02175): 3'-dephospho-CoA + diphosphate <=> ATP + H(+) + (R)-4'-phosphopantetheine [cytoplasm]. Genes: peg.2967. EC 2.7.7.3
- ATP:GDP phosphotransferase (rxn00237): GDP + ATP <=> GTP + ADP [cytoplasm]. Genes: peg.2447. EC 2.7.4.6
- ATP:CMP phosphotransferase (rxn00364): CDP + ADP <=> CMP + ATP [cytoplasm]. Genes: peg.1714. EC 2.7.4.25
- CDP-diacylglycerol synthetase (n-C12:0) (rxn08306): CTP + 1,2-didodecanoyl-sn-glycerol 3-phosphate <=> diphosphate + CDP-1,2-didodecanoylglycerol [cytoplasm]. Genes: peg.2883. EC 2.7.7.41
- ATP:dephospho-CoA 3'-phosphotransferase (rxn00100): 3'-dephospho-CoA + ATP => ADP + CoA + H(+) [cytoplasm]. Genes: peg.1633. EC 2.7.1.24
- ATP:3-phospho-D-glycerate 1-phosphotransferase (rxn01100): (2R)-3-phospho-glyceroyl phosphate + ADP <=> ATP + (2R)-3-phosphoglycerate [cytoplasm]. Genes: peg.1439. EC 2.7.2.3
- ATP:D-galactose 1-phosphotransferase (rxn00808): D-galactose + ATP <=> ADP + alpha-D-galactose 1-phosphate + H(+) [cytoplasm]. Genes: peg.620. EC 2.7.1.6
- ATP:glycerol 3-phosphotransferase (rxn00615): ADP + sn-glycerol 3-phosphate + H(+) <=> ATP + glycerol [cytoplasm]. Genes: peg.3699. EC 2.7.1.30
- dTTP:alpha-D-glucose-1-phosphate thymidylyltransferase (rxn01675): diphosphate + dTDP-alpha-D-glucose <=> alpha-D-glucose 1-phosphate + H(+) + dTTP [cytoplasm]. Genes: peg.334. EC 2.7.7.24
- UTP:alpha-D-galactose-1-phosphate uridylyltransferase (rxn00355): UTP + alpha-D-galactose 1-phosphate + H(+) <=> UDP-alpha-D-galactose + diphosphate [cytoplasm]. Genes: peg.618 and peg.619. EC 2.7.7.10, 2.7.7.64, 2.7.7.9
- ATP:alpha-D-glucose-1-phosphate adenylyltransferase (rxn00695): diphosphate + ADP-alpha-D-glucose <=> alpha-D-glucose 1-phosphate + ATP + H(+) [cytoplasm]. Genes: peg.1215. EC 2.7.7.27
- ATP:D-tagatose-6-phosphate 1-phosphotransferase (rxn02314): D-tagatofuranose 6-phosphate + ATP <=> ADP + D-tagatofuranose 1,6-bisphosphate + H(+) [cytoplasm]. Genes: peg.2031 or peg.3012. EC 2.7.1.144
- ATP:D-fructose-6-phosphate 1-phosphotransferase (rxn00545): beta-D-fructose 6-phosphate + ATP <=> ADP + beta-D-fructose 1,6-bisphosphate + H(+) [cytoplasm]. Genes: peg.3012. EC 2.7.1.11
- ATP:D-fructose-1-phosphate 6-phosphotransferase (rxn01492): ADP + beta-D-fructose 1,6-bisphosphate + H(+) <=> beta-D-fructose 1-phosphate + ATP [cytoplasm]. Genes: peg.2031. EC 2.7.1.56
- R02750 (rxn01987): ADP + 2-deoxy-D-ribose 5-phosphate + H(+) <=> ATP + 2-deoxy-D-ribose [cytoplasm]. Genes: peg.2438. EC 2.7.1.15, 2.7.1.229
- UTP:alpha-D-glucose-1-phosphate uridylyltransferase (rxn00213): UTP + alpha-D-glucose 1-phosphate + H(+) <=> diphosphate + UDP-alpha-D-glucose [cytoplasm]. Genes: peg.994. EC 2.7.7.9
- R05223 (rxn03538): GMP + adenosylcob(III)alamin + H(+) <=> adenosylcob(III)inamide-GDP + alpha-ribazole [cytoplasm]. Genes: peg.2210. EC 2.7.8.26
- CTP:sn-glycerol-3-phosphate cytidylyltransferase (rxn00621): CTP + sn-glycerol 3-phosphate + H(+) <=> diphosphate + CDP-glycerol [cytoplasm]. EC 2.7.7.39
- R06558 (rxn04413): GDP + adenosylcob(III)inamide phosphate + H(+) <=> GTP + adenosylcob(III)inamide [cytoplasm]. Genes: peg.254. EC 2.7.1.156
- ATP:D-ribose 5-phosphotransferase (rxn00772): ADP + alpha-D-ribofuranose 5-phosphate <=> D-ribose + ATP + H(+) [cytoplasm]. Genes: peg.2438. EC 2.7.1.15
- R05222 (rxn03537): GTP + adenosylcob(III)inamide phosphate + H(+) <=> diphosphate + adenosylcob(III)inamide-GDP [cytoplasm]. Genes: peg.254. EC 2.7.7.62
- R05221 (rxn03536): ADP + adenosylcob(III)inamide phosphate + H(+) <=> adenosylcob(III)inamide + ATP [cytoplasm]. Genes: peg.254. EC 2.7.1.156
- ATP:riboflavin 5'-phosphotransferase (rxn00392): ADP + FMN <=> ATP + 2 H(+) + riboflavin [cytoplasm]. Genes: peg.2788. EC 2.7.1.26
- ATP:FMN adenylyltransferase (rxn00122): FMN + ATP + H(+) => diphosphate + FAD [cytoplasm]. Genes: peg.2788. EC 2.7.7.2
- ATP:N-acetyl-L-glutamate 5-phosphotransferase (rxn01917): ADP + N-acetyl-L-glutamyl 5-phosphate <=> ATP + N-acetyl-L-glutamate [cytoplasm]. Genes: peg.1656. EC 2.7.2.8
- ATP:L-aspartate 4-phosphotransferase (rxn00337): ADP + 4-phospho-L-aspartate <=> L-aspartate + ATP [cytoplasm]. Genes: peg.3712. EC 2.7.2.4
- ATP:acetate phosphotransferase (rxn00225): ADP + acetyl phosphate <=> ATP + acetate [cytoplasm]. Genes: peg.409. EC 2.7.2.1
- ATP:AMP phosphotransferase (rxn00097): 2 ADP <=> AMP + ATP [cytoplasm]. Genes: peg.733. EC 2.7.4.3
- adenylate kinase (Inorganic triphosphate) (rxn10052): ADP + diphosphate <=> AMP + H(+) + triphosphate [cytoplasm]. Genes: peg.733. EC 2.7.4.3
- ATP:nicotinamide-nucleotide adenylyltransferase (rxn00105): diphosphate + NAD(+) <=> ATP + H(+) + beta-nicotinamide D-ribonucleotide [cytoplasm]. Genes: peg.212. EC 2.7.7.1, 2.7.7.18
- ATP:propanoate phosphotransferase (rxn00985): propanoate + ATP <=> ADP + propanoyl phosphate [cytoplasm]. Genes: peg.409. EC 2.7.2.15, 2.7.2.1
- ATP:dAMP phosphotransferase (rxn01127): ADP + dADP <=> ATP + dAMP [cytoplasm]. Genes: peg.733. EC 2.7.4.3, 2.7.4.4
- ATP:dGDP phosphotransferase (rxn01353): ADP + dGTP <=> ATP + dGDP [cytoplasm]. Genes: peg.2447. EC 2.7.4.6
- ATP:dCMP phosphotransferase (rxn01219): ADP + dCDP <=> ATP + dCMP [cytoplasm]. Genes: peg.1714. EC 2.7.4.25
- ATP:dTMP phosphotransferase (rxn01513): ADP + dTDP <=> ATP + dTMP [cytoplasm]. Genes: peg.1086 or peg.3250. EC 2.7.4.9
